AGORA2 Bacteroides thetaiotaomicron ERR1022459: Glutamate metabolism
Organism: Bacteroides thetaiotaomicron ERR1022459
7 reactions and 14 genes.

reaction | equation | compartment | EC | gene rule | PMID
glutamate racemase | D-Glutamate <-> L-glutamate | cytosol | 5.1.1.3 | ERR1022459.contigs.RAST.CDS.3440 | -
Glutamine Synthetase | ATP + L-glutamate + Ammonium -> ADP + L-glutamine + H+ + phosphate | cytosol | 6.3.1.2 | (ERR1022459.contigs.RAST.CDS.1106 or ERR1022459.contigs.RAST.CDS.3038) or ERR1022459.contigs.RAST.CDS.2685 | -
glutaminase | L-glutamine + H2O -> L-glutamate + Ammonium | cytosol | 1.4.1.13, 1.4.7.1, 3.5.1.2, 3.5.1.38, 4.3.3.6, 6.3.4.2, 6.3.5.2, 6.3.5.4, 6.3.5.5 | ERR1022459.contigs.RAST.CDS.397 or ERR1022459.contigs.RAST.CDS.4185 | -
Glutamate Decarboxylase | L-glutamate + H+ -> 4-Aminobutanoate + CO2 | cytosol | 4.1.1.15 | ERR1022459.contigs.RAST.CDS.396 | -
glutamate dehydrogenase (NAD) | L-glutamate + H2O + NAD+ -> 2-Oxoglutarate + H+ + NADH + Ammonium | cytosol | 1.4.1.4 | ERR1022459.contigs.RAST.CDS.937 or ERR1022459.contigs.RAST.CDS.935 | -
glutamate dehydrogenase (NADP) | L-glutamate + H2O + NADP+ <-> 2-Oxoglutarate + H+ + NADPH + Ammonium | cytosol | 1.4.1.4 | ERR1022459.contigs.RAST.CDS.937 | -
L-Glutamate:NADP+ oxidoreductase (transaminating) | 2 L-glutamate + NADP+ <-> 2-Oxoglutarate + L-glutamine + H+ + NADPH | cytosol | 1.4.1.13 | (ERR1022459.contigs.RAST.CDS.858 or ERR1022459.contigs.RAST.CDS.1147 or ERR1022459.contigs.RAST.CDS.1116 or ERR1022459.contigs.RAST.CDS.3516) and ERR1022459.contigs.RAST.CDS.1115 | -